Protoporphyrin-IX biosynthesis in Staphylococcus piscifermentans

Class: Porphyrin-containing compound metabolism. Proteins placed by automatic annotation (unreviewed entries).

Sub-pathway: 5-aminolevulinate from L-glutamyl-tRNA(Glu)
Step 1 of 2: glutamyl-tRNA reductase (EC 1.2.1.70). Genes: hemA (SPI02_06840, A0A239U366)
  (S)-4-amino-5-oxopentanoate + tRNA(Glu) + NADP(+) = L-glutamyl-tRNA(Glu) + NADPH + H(+) [RHEA:12344]
Step 2 of 2: glutamate-1-semialdehyde 2,1-aminomutase (EC 5.4.3.8). Genes: hemL2 (SPI02_19560, A0A239TW86), hemL1 (SPI02_06790, A0A239U0S0)
  (S)-4-amino-5-oxopentanoate = 5-aminolevulinate [RHEA:14265]

Sub-pathway: coproporphyrinogen-III from 5-aminolevulinate
Step 1 of 4: porphobilinogen synthase (EC 4.2.1.24). Genes: hemB (SPI02_06800, A0A239TZT6)
  2 5-aminolevulinate = porphobilinogen + 2 H2O + H(+) [RHEA:24064]
Step 3 of 4: uroporphyrinogen-III synthase (EC 4.2.1.75). Genes: SPI02_06810 (A0A239U0Q8)
  hydroxymethylbilane = uroporphyrinogen III + H2O [RHEA:18965]
Step 4 of 4: uroporphyrinogen decarboxylase (EC 4.1.1.37). Genes: hemE (SPI02_22160, A0A239TYN3)
  uroporphyrinogen III + 4 H(+) = coproporphyrinogen III + 4 CO2 [RHEA:19865]
